# Nicotinate and nicotinamide metabolism - Saccharolobus islandicus REY15A
KEGG pathway sir00760
Organism: Saccharolobus islandicus REY15A (Prokaryotes > Archaea > Thermoproteota > Saccharolobus)
Derived from the reference map by orthology, which does not show that the pathway is active here.
Class: Metabolism > Metabolism of cofactors and vitamins

NAD biosynthesis, aspartate => quinolinate => NAD (module M00115, partly present):
(1) L-Aspartate => Iminoaspartate. L-Aspartate + Oxygen <=> Iminoaspartate + Hydrogen peroxide (R00481, EC 1.4.3.16). Catalysed by L-aspartate oxidase: SiRe_1090.
(2) Iminoaspartate => Quinolinate. Quinolinate + 2 H2O + Orthophosphate <=> Iminoaspartate + Glycerone phosphate (R04292, EC 2.5.1.72). Catalysed by quinolinate synthase: SiRe_1089.
(3) Quinolinate => Nicotinate D-ribonucleotide. Nicotinate D-ribonucleotide + Diphosphate + CO2 <=> Quinolinate + 5-Phospho-alpha-D-ribose 1-diphosphate (R03348, EC 2.4.2.19). Catalysed by nicotinate-nucleotide pyrophosphorylase (carboxylating): SiRe_1091.
(4) Nicotinate D-ribonucleotide <=> Deamino-NAD+. ATP + Nicotinate D-ribonucleotide <=> Diphosphate + Deamino-NAD+ (R03005, EC 2.7.7.1). Catalysed by nicotinamide-nucleotide adenylyltransferase: SiRe_1742.
(5) Deamino-NAD+ => NAD+. ATP + Deamino-NAD+ + Ammonia <=> AMP + Diphosphate + NAD+ (R00189, EC 6.3.1.5). Catalysed by NAD+ synthase: SiRe_2684.

Further reactions:
Nicotinate D-ribonucleotide <=> Nicotinate. Nicotinate D-ribonucleotide + Diphosphate + ADP + Orthophosphate <=> Nicotinate + 5-Phospho-alpha-D-ribose 1-diphosphate + ATP + H2O + H+ (R01724, EC 6.3.4.21). Catalysed by nicotinate phosphoribosyltransferase: SiRe_1646.
Nicotinamide D-ribonucleotide <=> NAD+. ATP + Nicotinamide D-ribonucleotide <=> Diphosphate + NAD+ (R00137, EC 2.7.7.1). Catalysed by nicotinamide-nucleotide adenylyltransferase: SiRe_1742.
NAD+ => NADP+. ATP + NAD+ <=> ADP + NADP+ (R00104, EC 2.7.1.23). Catalysed by NAD+ kinase: SiRe_0035.
NAD+ => Nicotinamide. NAD+ + Histone N6-acetyl-L-lysine + H2O <=> Nicotinamide + Histone-L-lysine + O-Acetyl-ADP-ribose + H+ (R10633, EC 2.3.1.286). Catalysed by NAD-dependent protein deacetylase/lipoamidase: SiRe_0268.
NAD+ => Nicotinamide. NAD+ + Protein N6-acetyl-L-lysine + H2O <=> Nicotinamide + Protein lysine + O-Acetyl-ADP-ribose + H+ (R10634, EC 2.3.1.286). Catalysed by NAD-dependent protein deacetylase/lipoamidase: SiRe_0268.

Compounds on the reference map, across all species:
NAD+; NADP+; Pyruvate; Succinate; L-Aspartate; Glycerone phosphate; Fumarate; Nicotinamide; Propanoate; Succinate semialdehyde; Nicotinate; 4-Aminobutanoate; Nicotinamide D-ribonucleotide; Nicotine; Deamino-NAD+; 2,3-Dimethylmaleate; 6-Hydroxynicotinate; (S)-6-Hydroxynicotine; 2,5-Dihydroxypyridine; Nicotinate D-ribonucleotide; 6-Hydroxypseudooxynicotine; Maleic acid; Maleamate; Methylitaconate; 1-Methylnicotinamide; 2-Methyleneglutarate; (R)-6-Hydroxynicotine; 2,6-Dihydroxypyridine; Nicotinamide-beta-riboside; 2,3,6-Trihydroxypyridine; (2R,3S)-2,3-Dimethylmalate; Quinolinate; 6-Oxo-1,4,5,6-tetrahydronicotinate; Nicotinurate; Iminoaspartate; Nicotinate D-ribonucleoside; N1-Methyl-2-pyridone-5-carboxamide; N1-Methyl-4-pyridone-5-carboxamide; 1-Methylpyrrolinium; 2,6-Dihydroxynicotinate; 2,6-Dihydroxypseudooxynicotine; 4-Methylaminobutyrate; 2,6-Dihydroxy-N-methylmyosmine; Blue pigment; 2-Formylglutarate; (R)-Nicotine; (S)-2-(Hydroxymethyl)glutarate; N-Formylmaleamic acid; 4-Oxo-1-(3-pyridyl)-1-butanone; 3-Succinoylpyridine; 6-Hydroxy-3-succinoylpyridine; Pseudooxynicotine; 3,3'-Bipyridine-2,2',5,5',6,6'-hexol; 5-(N-Methyl-4,5-dihydro-1H-pyrrol-2-yl)pyridin-2-ol; N-Methylmyosmine

Related pathways:
Citrate cycle (TCA cycle); Alanine, aspartate and glutamate metabolism; Tryptophan metabolism; Pyruvate metabolism; C5-Branched dibasic acid metabolism
